Regulon: MDP0000262498 targets
Species: Malus domestica
Database: PlantRegMap
Method: promoter scan with the factor's binding motif, no further support

Genes with the motif in their promoter (917):
MDP0000011202 MDP0000037080 MDP0000045645 MDP0000086296 MDP0000118878 MDP0000119229 MDP0000119584 MDP0000120095 MDP0000120172 MDP0000120175 MDP0000120322 MDP0000120377 MDP0000120881 MDP0000121221 MDP0000121493 MDP0000121603 MDP0000121633 MDP0000121977 MDP0000121998 MDP0000122308 MDP0000122446 MDP0000122458 MDP0000122571 MDP0000123186 MDP0000123553
MDP0000123816 MDP0000123879 MDP0000123987 MDP0000123993 MDP0000124013 MDP0000124066 MDP0000124144 MDP0000124172 MDP0000124672 MDP0000125095 MDP0000125141 MDP0000125524 MDP0000125604 MDP0000126103 MDP0000126160 MDP0000126438 MDP0000127025 MDP0000127077 MDP0000127750 MDP0000127785 MDP0000128116 MDP0000128692 MDP0000128924 MDP0000129028 MDP0000129412
MDP0000129681 MDP0000130017 MDP0000130143 MDP0000130678 MDP0000130739 MDP0000131155 MDP0000131675 MDP0000132623 MDP0000132832 MDP0000133262 MDP0000133340 MDP0000133911 MDP0000133912 MDP0000134397 MDP0000134583 MDP0000134946 MDP0000135305 MDP0000135530 MDP0000135762 MDP0000136296 MDP0000136383 MDP0000136541 MDP0000136639 MDP0000136668 MDP0000137234
MDP0000137570 MDP0000137933 MDP0000138073 MDP0000138122 MDP0000138293 MDP0000138301 MDP0000138537 MDP0000138821 MDP0000138828 MDP0000138872 MDP0000138879 MDP0000139035 MDP0000139102 MDP0000139551 MDP0000139758 MDP0000139912 MDP0000140078 MDP0000140463 MDP0000140984 MDP0000142577 MDP0000142724 MDP0000143860 MDP0000144077 MDP0000144208 MDP0000144575
MDP0000144978 MDP0000145072 MDP0000145258 MDP0000145719 MDP0000146030 MDP0000146047 MDP0000146115 MDP0000146390 MDP0000146613 MDP0000146639 MDP0000146675 MDP0000146863 MDP0000146914 MDP0000147123 MDP0000147358 MDP0000147492 MDP0000147599 MDP0000147745 MDP0000148042 MDP0000148586 MDP0000148860 MDP0000149007 MDP0000149008 MDP0000149195 MDP0000149237
MDP0000149951 MDP0000149997 MDP0000150157 MDP0000150227 MDP0000150721 MDP0000151273 MDP0000151429 MDP0000152434 MDP0000152642 MDP0000152800 MDP0000153037 MDP0000153251 MDP0000153869 MDP0000154119 MDP0000154175 MDP0000154360 MDP0000154434 MDP0000154639 MDP0000154950 MDP0000155341 MDP0000155543 MDP0000155924 MDP0000156817 MDP0000157048 MDP0000157382
MDP0000158607 MDP0000159141 MDP0000159199 MDP0000159527 MDP0000159537 MDP0000159915 MDP0000159961 MDP0000160189 MDP0000161044 MDP0000161194 MDP0000161216 MDP0000163217 MDP0000163412 MDP0000164620 MDP0000164657 MDP0000164790 MDP0000164847 MDP0000165443 MDP0000166135 MDP0000166316 MDP0000166858 MDP0000166922 MDP0000167348 MDP0000167482 MDP0000167495
MDP0000168289 MDP0000168900 MDP0000169177 MDP0000169798 MDP0000169933 MDP0000170172 MDP0000170238 MDP0000170387 MDP0000170418 MDP0000171022 MDP0000171116 MDP0000171349 MDP0000171535 MDP0000171759 MDP0000172051 MDP0000172082 MDP0000172451 MDP0000172736 MDP0000173025 MDP0000173346 MDP0000173406 MDP0000173498 MDP0000174076 MDP0000174100 MDP0000174368
MDP0000174584 MDP0000174750 MDP0000174806 MDP0000174827 MDP0000175200 MDP0000175323 MDP0000175375 MDP0000176243 MDP0000176312 MDP0000176476 MDP0000176595 MDP0000176679 MDP0000177048 MDP0000177081 MDP0000177114 MDP0000177612 MDP0000178517 MDP0000178719 MDP0000179691 MDP0000179699 MDP0000181060 MDP0000181081 MDP0000181159 MDP0000181169 MDP0000181421
MDP0000181788 MDP0000181923 MDP0000182032 MDP0000182364 MDP0000182541 MDP0000182612 MDP0000182628 MDP0000182763 MDP0000182868 MDP0000183008 MDP0000183758 MDP0000184014 MDP0000184490 MDP0000184619 MDP0000184653 MDP0000184756 MDP0000185183 MDP0000186550 MDP0000186702 MDP0000187047 MDP0000187412 MDP0000187518 MDP0000188459 MDP0000188515 MDP0000188813
MDP0000189366 MDP0000190259 MDP0000191404 MDP0000191488 MDP0000191668 MDP0000191698 MDP0000192170 MDP0000192363 MDP0000192432 MDP0000192966 MDP0000193614 MDP0000193819 MDP0000194025 MDP0000194731 MDP0000195162 MDP0000195614 MDP0000196011 MDP0000196661 MDP0000196725 MDP0000197243 MDP0000197580 MDP0000197595 MDP0000197620 MDP0000197625 MDP0000197706
MDP0000197984 MDP0000198104 MDP0000199022 MDP0000199076 MDP0000199269 MDP0000199589 MDP0000201048 MDP0000201655 MDP0000201979 MDP0000202577 MDP0000203322 MDP0000203594 MDP0000203668 MDP0000203904 MDP0000204521 MDP0000204795 MDP0000205639 MDP0000205651 MDP0000206093 MDP0000206373 MDP0000206446 MDP0000206522 MDP0000206841 MDP0000207486 MDP0000207937
MDP0000208052 MDP0000208850 MDP0000208935 MDP0000209369 MDP0000210775 MDP0000211504 MDP0000211617 MDP0000211680 MDP0000211716 MDP0000211887 MDP0000211987 MDP0000212007 MDP0000212068 MDP0000212118 MDP0000212175 MDP0000212273 MDP0000212896 MDP0000213088 MDP0000213526 MDP0000213713 MDP0000213948 MDP0000214034 MDP0000214773 MDP0000215104 MDP0000215362
MDP0000215845 MDP0000216230 MDP0000216553 MDP0000216945 MDP0000216946 MDP0000216957 MDP0000217461 MDP0000217514 MDP0000218078 MDP0000218545 MDP0000218998 MDP0000219146 MDP0000220430 MDP0000220454 MDP0000221813 MDP0000221966 MDP0000222132 MDP0000222248 MDP0000222923 MDP0000223024 MDP0000223079 MDP0000223579 MDP0000223771 MDP0000224393 MDP0000224773
MDP0000224837 MDP0000225967 MDP0000226868 MDP0000227237 MDP0000227677 MDP0000228505 MDP0000228890 MDP0000230383 MDP0000230908 MDP0000230910 MDP0000230996 MDP0000231075 MDP0000231459 MDP0000231722 MDP0000231920 MDP0000232047 MDP0000232080 MDP0000232340 MDP0000232846 MDP0000232908 MDP0000233355 MDP0000234078 MDP0000234914 MDP0000234928 MDP0000235384
MDP0000235613 MDP0000236092 MDP0000236591 MDP0000236703 MDP0000237156 MDP0000237398 MDP0000237584 MDP0000237955 MDP0000238353 MDP0000238367 MDP0000238475 MDP0000239310 MDP0000239596 MDP0000240557 MDP0000242083 MDP0000243533 MDP0000244021 MDP0000244504 MDP0000244555 MDP0000244591 MDP0000244695 MDP0000244965 MDP0000245037 MDP0000245245 MDP0000245343
MDP0000245344 MDP0000245506 MDP0000245645 MDP0000245979 MDP0000247014 MDP0000247596 MDP0000247649 MDP0000247888 MDP0000247941 MDP0000247997 MDP0000248101 MDP0000248573 MDP0000248766 MDP0000249084 MDP0000249675 MDP0000249984 MDP0000250600 MDP0000250951 MDP0000251418 MDP0000251438 MDP0000251448 MDP0000251925 MDP0000251991 MDP0000252113 MDP0000252405
MDP0000252463 MDP0000252740 MDP0000253264 MDP0000253285 MDP0000254790 MDP0000255131 MDP0000255523 MDP0000256239 MDP0000256621 MDP0000256797 MDP0000257083 MDP0000258283 MDP0000258318 MDP0000258530 MDP0000258933 MDP0000259231 MDP0000259265 MDP0000259419 MDP0000259869 MDP0000260481 MDP0000261327 MDP0000261805 MDP0000262141 MDP0000262573 MDP0000262642
MDP0000262667 MDP0000263705 MDP0000264141 MDP0000264508 MDP0000264585 MDP0000264639 MDP0000264955 MDP0000265041 MDP0000265133 MDP0000265292 MDP0000265411 MDP0000265643 MDP0000265687 MDP0000265831 MDP0000266305 MDP0000266563 MDP0000268590 MDP0000268765 MDP0000268811 MDP0000269347 MDP0000270149 MDP0000271507 MDP0000272014 MDP0000273150 MDP0000273169
MDP0000273185 MDP0000274940 MDP0000275123 MDP0000275730 MDP0000275959 MDP0000276133 MDP0000276235 MDP0000276466 MDP0000276802 MDP0000277020 MDP0000277658 MDP0000278185 MDP0000279507 MDP0000279516 MDP0000279620 MDP0000280001 MDP0000280166 MDP0000280632 MDP0000282921 MDP0000283491 MDP0000284538 MDP0000284618 MDP0000285159 MDP0000285219 MDP0000285679
MDP0000286068 MDP0000286153 MDP0000286564 MDP0000286699 MDP0000287313 MDP0000287393 MDP0000287433 MDP0000288151 MDP0000288285 MDP0000288411 MDP0000288576 MDP0000289241 MDP0000289757 MDP0000289978 MDP0000290966 MDP0000291093 MDP0000291509 MDP0000291678 MDP0000291807 MDP0000292270 MDP0000292654 MDP0000293033 MDP0000293099 MDP0000293167 MDP0000293845
MDP0000294159 MDP0000294761 MDP0000294836 MDP0000295428 MDP0000295664 MDP0000295779 MDP0000296109 MDP0000296383 MDP0000296438 MDP0000296512 MDP0000296543 MDP0000297093 MDP0000297438 MDP0000297493 MDP0000298108 MDP0000298232 MDP0000298253 MDP0000298467 MDP0000298785 MDP0000299257 MDP0000299353 MDP0000299388 MDP0000299884 MDP0000300491 MDP0000300610
MDP0000300939 MDP0000300962 MDP0000301195 MDP0000301407 MDP0000301453 MDP0000301858 MDP0000302293 MDP0000302505 MDP0000302843 MDP0000303306 MDP0000303750 MDP0000304516 MDP0000304911 MDP0000305427 MDP0000305438 MDP0000305459 MDP0000305463 MDP0000305567 MDP0000305651 MDP0000305861 MDP0000306632 MDP0000306860 MDP0000307191 MDP0000308485 MDP0000308530
MDP0000309667 MDP0000310520 MDP0000311182 MDP0000311217 MDP0000311544 MDP0000311815 MDP0000312032 MDP0000312701 MDP0000313413 MDP0000313506 MDP0000313526 MDP0000314596 MDP0000315017 MDP0000315396 MDP0000315507 MDP0000316249 MDP0000317298 MDP0000317932 MDP0000318229 MDP0000318720 MDP0000319546 MDP0000319798 MDP0000320014 MDP0000320239 MDP0000320406
MDP0000320614 MDP0000321098 MDP0000321125 MDP0000321244 MDP0000321333 MDP0000321404 MDP0000321657 MDP0000322537 MDP0000324254 MDP0000324831 MDP0000327886 MDP0000328000 MDP0000329413 MDP0000329552 MDP0000329597 MDP0000330112 MDP0000330372 MDP0000330834 MDP0000331241 MDP0000333294 MDP0000333421 MDP0000334047 MDP0000334945 MDP0000336305 MDP0000337585
MDP0000338743 MDP0000339689 MDP0000341734 MDP0000343228 MDP0000344825 MDP0000349063 MDP0000350608 MDP0000351018 MDP0000351483 MDP0000352658 MDP0000353358 MDP0000353462 MDP0000354079 MDP0000354175 MDP0000354864 MDP0000357260 MDP0000358839 MDP0000359820 MDP0000360295 MDP0000360414 MDP0000361927 MDP0000362980 MDP0000364856 MDP0000365850 MDP0000366350
MDP0000366553 MDP0000366877 MDP0000368043 MDP0000373251 MDP0000374881 MDP0000375076 MDP0000375992 MDP0000376678 MDP0000378229 MDP0000379003 MDP0000385446 MDP0000386580 MDP0000387697 MDP0000388416 MDP0000389267 MDP0000393137 MDP0000393972 MDP0000405179 MDP0000408393 MDP0000408586 MDP0000409643 MDP0000411751 MDP0000411846 MDP0000412192 MDP0000420453
MDP0000420675 MDP0000423544 MDP0000429218 MDP0000429537 MDP0000431602 MDP0000433170 MDP0000433599 MDP0000434690 MDP0000437033 MDP0000437055 MDP0000446270 MDP0000446914 MDP0000448457 MDP0000449108 MDP0000449345 MDP0000450317 MDP0000452772 MDP0000455658 MDP0000456708 MDP0000459146 MDP0000466683 MDP0000467244 MDP0000478260 MDP0000478607 MDP0000478699
MDP0000479186 MDP0000483865 MDP0000487437 MDP0000492845 MDP0000494976 MDP0000495897 MDP0000496288 MDP0000496561 MDP0000498419 MDP0000498460 MDP0000501474 MDP0000505414 MDP0000509190 MDP0000513895 MDP0000515505 MDP0000516633 MDP0000517004 MDP0000519713 MDP0000520035 MDP0000522063 MDP0000522954 MDP0000523258 MDP0000525487 MDP0000529836 MDP0000532379
MDP0000537191 MDP0000538220 MDP0000538339 MDP0000547434 MDP0000548495 MDP0000551040 MDP0000553484 MDP0000553485 MDP0000557608 MDP0000560137 MDP0000560784 MDP0000561101 MDP0000561869 MDP0000562538 MDP0000567381 MDP0000574910 MDP0000574924 MDP0000575435 MDP0000576955 MDP0000578192 MDP0000578891 MDP0000580653 MDP0000585462 MDP0000587794 MDP0000591037
MDP0000595027 MDP0000596275 MDP0000598998 MDP0000601938 MDP0000607325 MDP0000610447 MDP0000610983 MDP0000613170 MDP0000613781 MDP0000616790 MDP0000618810 MDP0000620502 MDP0000621947 MDP0000623276 MDP0000625880 MDP0000627216 MDP0000628295 MDP0000632162 MDP0000635659 MDP0000636023 MDP0000638127 MDP0000644476 MDP0000645422 MDP0000645890 MDP0000652198
MDP0000652388 MDP0000657966 MDP0000658667 MDP0000660290 MDP0000660304 MDP0000661412 MDP0000665250 MDP0000668722 MDP0000668828 MDP0000669125 MDP0000669927 MDP0000671934 MDP0000672138 MDP0000672481 MDP0000677023 MDP0000678128 MDP0000685813 MDP0000687362 MDP0000687363 MDP0000688038 MDP0000688416 MDP0000689317 MDP0000691413 MDP0000697723 MDP0000698024
MDP0000703867 MDP0000704520 MDP0000707468 MDP0000707712 MDP0000708542 MDP0000709648 MDP0000715270 MDP0000716241 MDP0000717680 MDP0000718434 MDP0000724647 MDP0000724726 MDP0000726351 MDP0000729313 MDP0000730595 MDP0000733399 MDP0000735095 MDP0000737001 MDP0000743021 MDP0000757070 MDP0000758258 MDP0000761794 MDP0000763506 MDP0000770377 MDP0000774924
MDP0000775051 MDP0000775613 MDP0000779909 MDP0000781809 MDP0000783562 MDP0000784808 MDP0000785850 MDP0000786034 MDP0000786461 MDP0000788687 MDP0000789038 MDP0000790166 MDP0000793769 MDP0000800788 MDP0000802709 MDP0000804922 MDP0000806558 MDP0000812230 MDP0000813030 MDP0000816248 MDP0000819602 MDP0000824403 MDP0000824899 MDP0000827557 MDP0000827835
MDP0000828513 MDP0000829665 MDP0000830588 MDP0000831982 MDP0000833745 MDP0000833792 MDP0000838395 MDP0000840072 MDP0000840909 MDP0000845687 MDP0000848867 MDP0000850643 MDP0000858052 MDP0000860150 MDP0000862310 MDP0000863009 MDP0000863054 MDP0000863563 MDP0000863884 MDP0000863899 MDP0000866084 MDP0000867772 MDP0000868419 MDP0000870498 MDP0000872787
MDP0000873874 MDP0000874895 MDP0000875341 MDP0000879781 MDP0000881293 MDP0000881546 MDP0000883162 MDP0000884191 MDP0000889776 MDP0000891349 MDP0000895488 MDP0000899392 MDP0000902121 MDP0000904071 MDP0000904379 MDP0000905334 MDP0000908727 MDP0000909197 MDP0000910814 MDP0000911144 MDP0000912148 MDP0000913255 MDP0000913578 MDP0000914171 MDP0000915623
MDP0000919087 MDP0000919706 MDP0000924268 MDP0000924844 MDP0000925626 MDP0000928586 MDP0000932976 MDP0000933810 MDP0000935109 MDP0000937319 MDP0000937996 MDP0000938407 MDP0000938427 MDP0000939633 MDP0000943336 MDP0000948665 MDP0000950363
